Citrate cycle (TCA cycle) in Tepidimonas charontis
Subsystem of Tepidimonas_charontis (FreilichLab/Supplementary_methanogenesis), a genome-scale metabolic model of Tepidimonas charontis. It holds 11 reactions and 11 genes.
The model file names no subsystems; reactions are grouped by the subsystem or pathway that their identifiers have in BiGG, VMH, KEGG or MetaCyc, so a group may be only a fragment of its pathway.

1. (S)-malate:NAD+ oxidoreductase (rxn00248_c0), EC 1.1.1.299, 1.1.1.37
   L-Malate + NAD <=> H+ + Oxaloacetate + NADH  (cytosol_0)
   Genes: fig_6666666_941700_peg_2429

2. acetyl CoA oxaloacetate C acetyltransferase thioester hydrolysing (rxn00256_c0), EC 2.3.3.1, 2.3.3.16, 2.3.3.3
   Oxaloacetate + H2O + Acetyl-CoA => H+ + Citrate + CoA  (cytosol_0)
   Genes: fig_6666666_941700_peg_2422 or fig_6666666_941700_peg_43

3. citrate hydro lyase cis aconitate forming (rxn00974_c0), EC 4.2.1.3, 4.2.1.4
   Citrate <=> cis-Aconitate + H2O  (cytosol_0)
   Genes: fig_6666666_941700_peg_2431 or fig_6666666_941700_peg_217

4. isocitrate hydro lyase cis aconitate forming (rxn01388_c0), EC 4.2.1.3
   Isocitrate <=> cis-Aconitate + H2O  (cytosol_0)
   Genes: fig_6666666_941700_peg_2431 or fig_6666666_941700_peg_217

5. Isocitrate:NADP+ oxidoreductase (decarboxylating) (rxn01387_c0), EC 1.1.1.42
   Isocitrate + NADP <=> H+ + Oxalosuccinate + NADPH  (cytosol_0)
   Genes: fig_6666666_941700_peg_779

6. oxalosuccinate carboxy lyase 2 oxoglutarate forming (rxn00199_c0), EC 1.1.1.42, 4.1.1.-
   H+ + Oxalosuccinate => CO2 + 2-Oxoglutarate  (cytosol_0)
   Genes: fig_6666666_941700_peg_779

7. 2-Oxoglutarate:Thiamin diphosphate 2-oxidoreductase(decarboxylating (rxn00441_c0), EC 1.2.4.2
   TPP + H+ + 2-Oxoglutarate => CO2 + 3-Carboxy-1-hydroxypropyl-ThPP  (cytosol_0)
   Genes: fig_6666666_941700_peg_425

8. 3-Carboxy-1-hydroxypropyl-ThPP:lipoamde (rxn02376_c0), EC 1.2.4.2
   3-Carboxy-1-hydroxypropyl-ThPP + Lipoamide <=> TPP + S-Succinyldihydrolipoamide  (cytosol_0)
   Genes: fig_6666666_941700_peg_425

9. succinyl-CoA:enzyme N6-(dihydrolipoyl)lysine S-succinyltransferase (rxn01872_c0), EC 2.3.1.61
   Dihydrolipoamide + Succinyl-CoA <=> S-Succinyldihydrolipoamide + CoA  (cytosol_0)
   Genes: fig_6666666_941700_peg_424

10. S malate hydro lyase fumarate forming (rxn00799_c0), EC 4.2.1.2
   L-Malate <=> H2O + Fumarate  (cytosol_0)
   Genes: fig_6666666_941700_peg_1143

11. Succinate:CoA ligase (ADP-forming) (rxn00285_c0), EC 6.2.1.5
   ATP + Succinate + CoA <=> Phosphate + Succinyl-CoA + ADP  (cytosol_0)
   Genes: fig_6666666_941700_peg_1693 and fig_6666666_941700_peg_1692

Genes: fig_6666666_941700_peg_425, fig_6666666_941700_peg_2429, fig_6666666_941700_peg_2422, fig_6666666_941700_peg_43, fig_6666666_941700_peg_2431, fig_6666666_941700_peg_217, fig_6666666_941700_peg_779, fig_6666666_941700_peg_1143, fig_6666666_941700_peg_424, fig_6666666_941700_peg_1693, fig_6666666_941700_peg_1692